Pathway: Taurine and hypotaurine metabolism - Shewanella algae
KEGG pathway salg00430
Organism: Shewanella algae (Prokaryotes > Bacteria > other Gammaproteobacteria > Shewanella)
The steps and any description are KEGG's general ones. This genome's genes are matched to them by orthology.
Only part of this genome's gene assignments is listed here.
Class: Metabolism > Metabolism of other amino acids

Phosphate acetyltransferase-acetate kinase pathway, acetyl-CoA => acetate (module M00579, complete in this genome):
(1) Acetyl-CoA <=> Acetyl phosphate. Acetyl-CoA + Orthophosphate <=> CoA + Acetyl phosphate (R00230, EC 2.3.1.8). Catalysed by phosphate acetyltransferase: BS332_16380.
(2) Acetyl phosphate <=> Acetate. ATP + Acetate <=> ADP + Acetyl phosphate (R00315, EC 2.7.2.1). Catalysed by acetate kinase: BS332_16385.

Further reactions:
- L-Glutamate => 2-Oxoglutarate. L-Glutamate + NAD+ + H2O <=> 2-Oxoglutarate + Ammonia + NADH + H+ (R00243, EC 1.4.1.2). Catalysed by glutamate dehydrogenase: BS332_19300.

Modules complete in this genome:
- Phosphate acetyltransferase-acetate kinase pathway, acetyl-CoA => acetate (M00579)
